# Cell cycle organisation > mitosis and meiosis > meiotic recombination > DNA strand exchange > HOP2-MND1 presynaptic filament stabilization complex

Organism: Populus trichocarpa
Source: MapMan bin assignment (PLAZA 5.0)

Cell cycle organisation > mitosis and meiosis > meiotic recombination > DNA strand exchange > HOP2-MND1 presynaptic filament stabilization complex > component MND1 (1):
LOC18107662

Cell cycle organisation > mitosis and meiosis > meiotic recombination > DNA strand exchange > HOP2-MND1 presynaptic filament stabilization complex > component HOP2 (2):
- LOC7488346 (homologous-pairing protein 2 homolog)
- Potri.010G127101

Identifier: 13.3.5.4.5
Parent bin: Cell cycle organisation > mitosis and meiosis > meiotic recombination > DNA strand exchange
Child terms with annotated genes: Cell cycle organisation > mitosis and meiosis > meiotic recombination > DNA strand exchange > HOP2-MND1 presynaptic filament stabilization complex > component MND1 (1); Cell cycle organisation > mitosis and meiosis > meiotic recombination > DNA strand exchange > HOP2-MND1 presynaptic filament stabilization complex > component HOP2 (2)
